Flavobacterium_frigidarium_A3_bc50_testmultiplegenomes (TheMEMOLab/SalmonMicrobialGenomeAtlas_SMGA): Thiamine metabolism
Organism: Flavobacterium frigidarium
8 reactions and 7 genes.
The model file names no subsystems; reactions are grouped by the subsystem or pathway that their identifiers have in BiGG, VMH, KEGG or MetaCyc, so a group may be only a fragment of its pathway.

1. ATP thiamine diphosphotransferase (R_rxn00440), EC 2.7.6.2
   ATP + Thiamin => H+ + Thiamine diphosphate + AMP  (cytosol)
   Genes: Flavobacterium_frigidarium_A3_bc50__testmultiplegenomes.RAST.CDS.2662

2. ATP 4 amino 5 hydroxymethyl 2 methylpyrimidine 5 phosphotransferase (R_rxn02484), EC 2.7.1.49
   ATP + 4-Amino-5-hydroxymethyl-2-methylpyrimidine => H+ + ADP + 4-Amino-2-methyl-5-phosphomethylpyrimidine  (cytosol)
   Genes: Flavobacterium_frigidarium_A3_bc50__testmultiplegenomes.RAST.CDS.3081

3. ATP 4 amino 2 methyl 5 phosphomethylpyrimidine phosphotransferase (R_rxn03108), EC 2.7.4.7
   ATP + H+ + 4-Amino-2-methyl-5-phosphomethylpyrimidine => ADP + 2-Methyl-4-amino-5-hydroxymethylpyrimidine diphosphate  (cytosol)
   Genes: Flavobacterium_frigidarium_A3_bc50__testmultiplegenomes.RAST.CDS.3081

4. 2 methyl 4 amino 5 hydroxymethylpyrimidine diphosphate 4 methyl 5 2 phosphoethyl thiazole 2 methyl 4 aminopyridine 5 methenyltransferase (R_rxn02305), EC 2.5.1.3
   4-Methyl-5-(2-phosphoethyl)-thiazole + 2-Methyl-4-amino-5-hydroxymethylpyrimidine diphosphate => Diphosphate + Thiamin monophosphate  (cytosol)
   Genes: Flavobacterium_frigidarium_A3_bc50__testmultiplegenomes.RAST.CDS.3082 or Flavobacterium_frigidarium_A3_bc50__testmultiplegenomes.RAST.CDS.3080

5. ATP thiamin phosphate phosphotransferase (R_rxn00438), EC 2.7.4.16
   ATP + H+ + Thiamin monophosphate => ADP + Thiamine diphosphate  (cytosol)
   Genes: Flavobacterium_frigidarium_A3_bc50__testmultiplegenomes.RAST.CDS.3307

6. thiamine phosphate diphosphorylase (R_rxn23042), EC 2.5.1.3
   2 H+ + 2-Methyl-4-amino-5-hydroxymethylpyrimidine diphosphate + 2-(2-Carboxy-4-methylthiazol-5-yl)ethyl phosphate => Diphosphate + CO2 + Thiamin monophosphate  (cytosol)
   Genes: Flavobacterium_frigidarium_A3_bc50__testmultiplegenomes.RAST.CDS.3080 or Flavobacterium_frigidarium_A3_bc50__testmultiplegenomes.RAST.CDS.3082

7. thiC gene name (R_rxn20643), EC 4.1.99.17
   S-Adenosyl-L-methionine + 5-amino-1-(5-phospho-D-ribosyl)imidazole <=> H+ + L-Methionine + Formate + 4-Amino-2-methyl-5-phosphomethylpyrimidine + 5'-Deoxyadenosine + Carbon monoxide  (cytosol)
   Genes: Flavobacterium_frigidarium_A3_bc50__testmultiplegenomes.RAST.CDS.3079

8. 1 Deoxy D xylulose 5 phosphate pyruvate lyase carboxylating (R_rxn03909), EC 2.2.1.7
   H+ + Pyruvate + Glyceraldehyde 3-phosphate => CO2 + 1-deoxy-D-xylulose 5-phosphate  (cytosol)
   Genes: Flavobacterium_frigidarium_A3_bc50__testmultiplegenomes.RAST.CDS.3126